Pathway: Propanoate metabolism - Chloracidobacterium sp. MS 40/45
KEGG pathway chlo00640
Organism: Chloracidobacterium sp. MS 40/45 (Prokaryotes > Bacteria > Acidobacteriota > Chloracidobacterium)
Genes are placed on KEGG's reference pathway by orthology. The organism may not use every step.
Class: Metabolism > Carbohydrate metabolism

[Propanoyl-CoA metabolism, propanoyl-CoA => succinyl-CoA (module M00741, partly present)]
1) Propanoyl-CoA => (S)-Methylmalonyl-CoA. Reaction R01859. No gene is listed for this step.
2) (S)-Methylmalonyl-CoA <=> (R)-Methylmalonyl-CoA. (R)-Methylmalonyl-CoA <=> (S)-Methylmalonyl-CoA (R02765, EC 5.1.99.1). Catalysed by methylmalonyl-CoA/ethylmalonyl-CoA epimerase: mce (J8C02_09270).
3) (R)-Methylmalonyl-CoA <=> Succinyl-CoA (R00833, EC 5.4.99.2). Catalysed by methylmalonyl-CoA mutase, N-terminal domain: J8C02_01775, J8C02_02730; methylmalonyl-CoA mutase, C-terminal domain: J8C02_00275.

[Further reactions]
- Propenoyl-CoA <=> 3-Hydroxypropionyl-CoA. 3-Hydroxypropionyl-CoA <=> Propenoyl-CoA + H2O (R03045, EC 4.2.1.17). Catalysed by 3-hydroxyacyl-CoA dehydrogenase / enoyl-CoA hydratase / 3-hydroxybutyryl-CoA epimerase: J8C02_11415.
- Propanoyl-CoA <=> Propionyladenylate. Propionyladenylate + CoA <=> AMP + Propanoyl-CoA (R00926, EC 6.2.1.1). Catalysed by acetyl-CoA synthetase: acs (J8C02_12905).
- Propionyladenylate <=> Propanoate. ATP + Propanoate <=> Diphosphate + Propionyladenylate (R01354, EC 6.2.1.1). Catalysed by acetyl-CoA synthetase: acs.
- Propanoyl phosphate <=> Propanoyl-CoA. Propanoyl-CoA + Orthophosphate <=> Propanoyl phosphate + CoA (R00921, EC 2.3.1.8). Catalysed by phosphate acetyltransferase: pta (J8C02_09385).
- Thiamin diphosphate + 2-Oxobutanoate => 2-(alpha-Hydroxypropyl)thiamine diphosphate. 2-Oxobutanoate + Thiamin diphosphate <=> 2-(alpha-Hydroxypropyl)thiamine diphosphate + CO2 (R10996, EC 1.2.4.4). Catalysed by 2-oxoisovalerate dehydrogenase E1 component: J8C02_09555.
- 2-(alpha-Hydroxypropyl)thiamine diphosphate + Enzyme N6-(lipoyl)lysine <=> Enzyme N6-(S-propyldihydrolipoyl)lysine + Thiamin diphosphate (R10997, EC 1.2.4.4). Catalysed by 2-oxoisovalerate dehydrogenase E1 component: J8C02_09555.
- Enzyme N6-(dihydrolipoyl)lysine => Enzyme N6-(lipoyl)lysine. Enzyme N6-(dihydrolipoyl)lysine + NAD+ <=> Enzyme N6-(lipoyl)lysine + NADH + H+ (R07618, EC 1.8.1.4). Catalysed by dihydrolipoyl dehydrogenase: lpdA (J8C02_10980).
- Propanoate <=> Propanoyl phosphate. ATP + Propanoate <=> ADP + Propanoyl phosphate (R01353, EC 2.7.2.1). Catalysed by acetate kinase: J8C02_12500.
- beta-Alanine <=> 3-Oxopropanoate. beta-Alanine + 2-Oxoglutarate <=> 3-Oxopropanoate + L-Glutamate (R00908, EC 2.6.1.19). Catalysed by 4-aminobutyrate aminotransferase: J8C02_01235.
- Acetyl-CoA => Malonyl-CoA. ATP + Acetyl-CoA + HCO3- <=> ADP + Orthophosphate + Malonyl-CoA (R00742, EC 6.4.1.2). Catalysed by acetyl-CoA carboxylase, biotin carboxylase subunit: accC (J8C02_07200); acetyl-CoA carboxylase carboxyl transferase subunit alpha: J8C02_01430; acetyl-CoA carboxylase carboxyl transferase subunit beta: J8C02_02530; acetyl-CoA carboxylase biotin carboxyl carrier protein: accB (J8C02_07205).
- Malonyl-CoA => 3-Oxopropanoate. 3-Oxopropanoate + CoA + NADP+ <=> Malonyl-CoA + NADPH + H+ (R00740, EC 1.2.1.75). Catalysed by malonyl-CoA reductase / 3-hydroxypropionate dehydrogenase (NADP+): J8C02_13405.
- Succinate <=> Succinyl-CoA. ATP + Succinate + CoA <=> ADP + Orthophosphate + Succinyl-CoA (R00405, EC 6.2.1.5). Catalysed by succinyl-CoA synthetase alpha subunit: sucD (J8C02_01550), J8C02_05715; succinyl-CoA synthetase beta subunit: sucC (J8C02_08580).
- 2-Hydroxybutanoic acid <=> 2-Oxobutanoate. 2-Hydroxybutanoic acid + NAD+ <=> 2-Oxobutanoate + NADH + H+ (R01000, EC 1.1.1.27). Catalysed by L-lactate dehydrogenase: J8C02_01485.

[Compounds on the reference map, across all species]
Acetyl-CoA; Succinate; Thiamin diphosphate; Malonyl-CoA; Succinyl-CoA; beta-Alanine; Propanoyl-CoA; 2-Oxobutanoate; Glycerone phosphate; Propanoate; (S)-Lactate; 3-Oxopropanoate; (S)-Lactaldehyde; Propanal; Acrylic acid; Methylglyoxal; Propane-1,2-diol; (S)-Methylmalonyl-CoA; Propynoate; Lactoyl-CoA; Propenoyl-CoA; 3-Hydroxypropanoate; (R)-Methylmalonyl-CoA; Methylmalonate; 2-Methylcitrate; beta-Alanyl-CoA; Propanoyl phosphate; (Z)-But-2-ene-1,2,3-tricarboxylate; (2S,3R)-3-Hydroxybutane-1,2,3-tricarboxylate; Hydroxyacetone; 3-Hydroxypropionyl-CoA; Propane-1-ol; Propionyladenylate; 2-Hydroxybutanoic acid; 3-Oxopropionyl-CoA; (S)-Methylmalonate semialdehyde; Enzyme N6-(lipoyl)lysine; Enzyme N6-(dihydrolipoyl)lysine; 2-(alpha-Hydroxypropyl)thiamine diphosphate; Enzyme N6-(S-propyldihydrolipoyl)lysine; 2-Methyl-trans-aconitate

[Related pathways]
- Glycolysis / Gluconeogenesis; Citrate cycle (TCA cycle); Glycine, serine and threonine metabolism; Cysteine and methionine metabolism; Valine, leucine and isoleucine degradation; beta-Alanine metabolism; Pyruvate metabolism; Pantothenate and CoA biosynthesis
